# Benzoate degradation - Pseudomonas serboccidentalis
KEGG pathway plis00362
Organism: Pseudomonas serboccidentalis (Prokaryotes > Bacteria > other Gammaproteobacteria > Pseudomonas)
Genes are placed on KEGG's reference pathway by orthology. The organism may not use every step.
Only part of this genome's gene assignments is listed here.
Class: Metabolism > Xenobiotics biodegradation and metabolism

[Reactions]
- Cyclohexane-1-carboxylate => trans-4-Hydroxycyclohexanecarboxylate. Cyclohexane-1-carboxylate + 2 Reduced ferredoxin + Oxygen + 2 H+ <=> trans-4-Hydroxycyclohexanecarboxylate + 2 Oxidized ferredoxin + H2O (R13327, EC 1.14.15.40). Catalysed by ferredoxin, 2Fe-2S: fdx (NN484_25135).
- 3-Oxoadipyl-CoA => Succinyl-CoA + Acetyl-CoA. Succinyl-CoA + Acetyl-CoA <=> CoA + 3-Oxoadipyl-CoA (R00829, EC 2.3.1.174). Catalysed by 3-oxoadipyl-CoA thiolase: pcaF (NN484_02905).
- 3,4-Dihydroxybenzoate => 3-Carboxy-cis,cis-muconate. 3,4-Dihydroxybenzoate + Oxygen <=> 3-Carboxy-cis,cis-muconate (R01631, EC 1.13.11.3). Catalysed by protocatechuate 3,4-dioxygenase, alpha subunit: pcaG (NN484_02915); protocatechuate 3,4-dioxygenase, beta subunit: pcaH (NN484_02910).
- 3-Carboxy-cis,cis-muconate => 2-Carboxy-2,5-dihydro-5-oxofuran-2-acetate. 2-Carboxy-2,5-dihydro-5-oxofuran-2-acetate <=> 3-Carboxy-cis,cis-muconate (R03307, EC 5.5.1.2). Catalysed by 3-carboxy-cis,cis-muconate cycloisomerase: NN484_02925.
- 4-Hydroxybenzoate <=> 3,4-Dihydroxybenzoate. 4-Hydroxybenzoate + Oxygen + NADPH + H+ <=> 3,4-Dihydroxybenzoate + NADP+ + H2O (R01298, EC 1.14.13.2). Catalysed by p-hydroxybenzoate 3-monooxygenase: pobA (NN484_15410).
- 4-Hydroxybenzoyl-CoA => 4-Hydroxybenzoate. 4-Hydroxybenzoyl-CoA + H2O <=> 4-Hydroxybenzoate + CoA (R01301, EC 3.1.2.23). Catalysed by 4-hydroxybenzoyl-CoA thioesterase: ybgC (NN484_15035).
- 3-Hydroxypimeloyl-CoA => 3-Oxopimeloyl-CoA. 3-Hydroxypimeloyl-CoA + NAD+ <=> 3-Oxopimeloyl-CoA + NADH + H+ (R05305, EC 1.1.1.35). Catalysed by 3-hydroxyacyl-CoA dehydrogenase / enoyl-CoA hydratase / 3-hydroxybutyryl-CoA epimerase / enoyl-CoA isomerase: fadB (NN484_18360).
- Crotonoyl-CoA => (S)-3-Hydroxybutanoyl-CoA. (S)-3-Hydroxybutanoyl-CoA <=> Crotonoyl-CoA + H2O (R03026, EC 4.2.1.17). Catalysed by 3-hydroxyacyl-CoA dehydrogenase / enoyl-CoA hydratase / 3-hydroxybutyryl-CoA epimerase / enoyl-CoA isomerase: fadB.
- Acetoacetyl-CoA => Acetyl-CoA. 2 Acetyl-CoA <=> CoA + Acetoacetyl-CoA (R00238, EC 2.3.1.9). Catalysed by acetyl-CoA C-acetyltransferase: NN484_07630, NN484_10475.
